AGORA2 Enterococcus asini ATCC 700915: CoA synthesis
Organism: Enterococcus asini ATCC 700915
10 reactions and 10 genes.

1. 2 dehydropantoate formaldehyde lyase 3 methyl 2 oxobutanoate forming (2DHPL)
   2-Dehydropantoate <-> 3-methyl-2-oxobutanoate + formaldehyde  (cytosol)
   Genes: g.30358.CDS.2005

2. acyl-carrier protein synthase (ACPS1), EC 2.7.8.7
   apoprotein + CoA -> acyl carrier protein + H+ + adenosine 3,5-bismonophosphate(4-)  (cytosol)
   Genes: g.30358.CDS.1378

3. 2 dehydropantoate 2 reductase (DPRr), EC 1.1.1.169
   2-Dehydropantoate + H+ + NADPH <-> NADP+ + (R)-Pantoate  (cytosol)
   Genes: g.30358.CDS.1909

4. Pantothenate Kinase (PNTK), EC 2.7.1.33
   ATP + (R)-Pantothenate -> D-4-Phosphopantothenate + ADP + H+  (cytosol)
   Genes: 1158606.4.860_7.peg

5. Phosphopantothenate-Cysteine Ligase (PPNCL3), EC 6.3.2.-, 6.3.2.5
   D-4-Phosphopantothenate + ATP + L-cysteine -> N-((R)-4-Phosphopantothenoyl)-L-cysteine + AMP + H+ + Diphosphate  (cytosol)
   Genes: 1158606.3.peg.368 or 1158606.3.peg.369

6. Phosphopantothenoylcysteine Decarboxylase (PPCDC), EC 4.1.1.36
   N-((R)-4-Phosphopantothenoyl)-L-cysteine + H+ -> CO2 + Pantetheine 4-phosphate  (cytosol)
   Genes: 1158606.4.205.peg

7. Phosphopantetheine Adenylyltransferase (Ec 2.7.7.3) (PTPAT)
   ATP + H+ + Pantetheine 4-phosphate -> Dephospho-CoA + Diphosphate  (cytosol)
   Genes: 1158606.4.2174_15.peg

8. Dephospho Coenzyme A Kinase (DPCOAK), EC 2.7.1.24
   ATP + Dephospho-CoA -> ADP + CoA + H+  (cytosol)
   Genes: 1158606.4.2187_12.peg

9. ATP:Pantothenate 4-Phosphotransferase (r0578), EC 2.7.1.33
   ATP + pantetheine <-> ADP + H+ + Pantetheine 4-phosphate  (cytosol)
   Genes: 1158606.4.860_7.peg

10. (R)-4-Phosphopantothenate:L-Cysteine Ligase Ec:6.3.2.5 (r0671)
   D-4-Phosphopantothenate + CTP + L-cysteine -> N-((R)-4-Phosphopantothenoyl)-L-cysteine + CMP + H+ + Diphosphate  (cytosol)
   Genes: 1158606.4.204.peg or 1158606.4.205.peg

Genes: g.30358.CDS.2005, g.30358.CDS.1378, 1158606.4.2187_12.peg, g.30358.CDS.1909, 1158606.4.860_7.peg, 1158606.4.205.peg, 1158606.3.peg.368, 1158606.3.peg.369, 1158606.4.2174_15.peg, 1158606.4.204.peg